MapMan bin: Vesicle trafficking > endocytic trafficking > endocytic recycling
Species: Olea europaea
Database: MapMan bin assignment (PLAZA 5.0)
Identifier: 22.4.4
Parent bin: Vesicle trafficking > endocytic trafficking
Child terms with annotated genes: Vesicle trafficking > endocytic trafficking > endocytic recycling > regulatory protein (EHD) (4)

Vesicle trafficking > endocytic trafficking > endocytic recycling > regulatory protein (EHD) (4):
Oeu003168.1, Oeu005992.1, Oeu007998.4, Oeu026382.1
